S-adenosylmethioninamine biosynthesis in Anaerobacterium chartisolvens

Class: Amine and polyamine biosynthesis. Proteins placed by automatic annotation (unreviewed entries).

Sub-pathway: S-adenosylmethioninamine from S-adenosyl-L-methionine
Step 1 of 1: adenosylmethionine decarboxylase (EC 4.1.1.50). Genes: speD (DFR58_11791, A0A369AWL2), speH (DFR58_1024, A0A369BF83)
  S-adenosyl-L-methionine + H(+) = S-adenosyl 3-(methylsulfanyl)propylamine + CO2 [RHEA:15981]
